Pathway: ATP-dependent chromatin remodeling - Xiphophorus hellerii (green swordtail)
KEGG pathway xhe03082
Organism: Xiphophorus hellerii (green swordtail) (Eukaryotes > Animals > Fishes > other Teleostei)
Derived from the reference map by orthology, which does not show that the pathway is active here.
Class: Genetic Information Processing > Chromosome

Genes
pole3 (116719230): DNA polymerase epsilon subunit 3 [K02326; EC 2.7.7.7]
ruvbl1 (116710990): ruvB-like 1 [K04499; EC 5.6.2.4]
uchl5 (116725933): ubiquitin carboxyl-terminal hydrolase isozyme L5 [K05610; EC 3.4.19.12]
actb1 (116719700): actin, cytoplasmic 2 [K05692]
116730197: actin, cytoplasmic 3-like [K05692]
actb2 (116735266): actin, cytoplasmic 1 [K05692]
116708972: probable histone deacetylase 1-B [K06067; EC 3.5.1.98]
hdac1 (116731096): probable histone deacetylase 1-B [K06067; EC 3.5.1.98]
hdac2 (116734319): LOW QUALITY PROTEIN: histone deacetylase 2 [K06067; EC 3.5.1.98]
trrap (116727306): transformation/transcription domain-associated protein isoform X1 [K08874]
yy1b (116733803): transcriptional repressor protein YY1-like isoform X1 [K09201]
116709394: histone-binding protein RBBP4 [K10752]
rbbp7 (116719088): histone-binding protein RBBP7 isoform X1 [K10752]
116708065: late histone H2A.2.2-like [K11251]
116713531: core histone macro-H2A.1-like [K11251]
116720081: histone H2A [K11251]
116720082: histone H2A-like [K11251]
macroh2a1 (116727806): core histone macro-H2A.1 isoform X1 [K11251]
h2ax (116728305): histone H2AX [K11251]
h2ax1 (116728748): histone H2A-like [K11251]
h2az2a (116729317): histone H2A.V [K11251]
116732370: histone H2A-like [K11251]
116732371: histone H2A-like [K11251]
116732790: histone H2A.Z isoform X1 [K11251]
116733462: histone H2A-like [K11251]
116733463: histone H2A-like [K11251]
116733464: histone H2A-like [K11251]
116736378: histone H2A-like [K11251]
116736380: histone H2A-like [K11251]
116736759: histone H2A [K11251]
116736760: histone H2A [K11251]
116736761: histone H2A [K11251]
116737081: histone H2A [K11251]
kat5 (116728130): histone acetyltransferase KAT5 isoform X1 [K11304; EC 2.3.1.48]
ing3 (116736349): inhibitor of growth protein 3 [K11319]
ep400 (116729336): E1A-binding protein p400 isoform X1 [K11320; EC 5.6.2.-]
brd8b (116714373): bromodomain-containing protein 8-like isoform X1 [K11321]
brd8a (116728757): bromodomain-containing protein 8 isoform X1 [K11321]
116711804: enhancer of polycomb homolog 1-like isoform X1 [K11322]
116721756: enhancer of polycomb homolog 1-like isoform X1 [K11322]
dmap1 (116726379): DNA methyltransferase 1-associated protein 1 [K11324]
ruvbl2 (116728994): ruvB-like 2 [K11338; EC 5.6.2.3]
116718427: mortality factor 4-like protein 1 isoform X1 [K11339]
morf4l1 (116733344): mortality factor 4-like protein 1 isoform X1 [K11339]
actl6a (116726094): actin-like protein 6A [K11340]
yeats4 (116737175): YEATS domain-containing protein 4 [K11341]
mrgbp (116718993): MRG/MORF4L-binding protein [K11343]
meaf6 (116730836): chromatin modification-related protein MEAF6 isoform X1 [K11344]
mbd2 (116724221): methyl-CpG-binding domain protein 2 [K11590]
mbd3a (116722030): methyl-CpG-binding domain protein 3-like [K11591]
mbd3b (116725185): methyl-CpG-binding domain protein 3-like isoform X1 [K11591]
chd3 (116733002): chromodomain-helicase-DNA-binding protein 3 isoform X1 [K11642; EC 5.6.2.-]
chd4b (116717198): chromodomain-helicase-DNA-binding protein 4-like isoform X1 [K11643; EC 5.6.2.-]
chd4a (116731265): chromodomain-helicase-DNA-binding protein 4-like isoform X1 [K11643; EC 5.6.2.-]
smarca4b (116720314): transcription activator BRG1-like isoform X1 [K11647; EC 5.6.2.-]
smarca2 (116729571): probable global transcription activator SNF2L2 [K11647; EC 5.6.2.-]
smarca4a (116736137): transcription activator BRG1 isoform X1 [K11647; EC 5.6.2.-]
116723979: SWI/SNF-related matrix-associated actin-dependent regulator of chromatin subfamily B member 1-like [K11648]
smarcb1a (116730433): SWI/SNF-related matrix-associated actin-dependent regulator of chromatin subfamily B member 1 [K11648]
smarcc2 (116710153): SWI/SNF complex subunit SMARCC2 isoform X1 [K11649]
smarcc1a (116717070): SWI/SNF complex subunit SMARCC1 isoform X1 [K11649]
smarcc1b (116731512): SWI/SNF complex subunit SMARCC1-like [K11649]
smarcd1 (116710808): SWI/SNF-related matrix-associated actin-dependent regulator of chromatin subfamily D member 1 [K11650]
smarcd3b (116711676): SWI/SNF-related matrix-associated actin-dependent regulator of chromatin subfamily D member 3 isoform X1 [K11650]
smarcd2 (116726846): SWI/SNF-related matrix-associated actin-dependent regulator of chromatin subfamily D member 2-like [K11650]
smarce1 (116720343): SWI/SNF-related matrix-associated actin-dependent regulator of chromatin subfamily E member 1 isoform X1 [K11651]
116735498: SWI/SNF-related matrix-associated actin-dependent regulator of chromatin subfamily E member 1-like isoform X1 [K11651]
116708992: AT-rich interactive domain-containing protein 1B-like isoform X1 [K11653]
arid1aa (116716950): AT-rich interactive domain-containing protein 1A-like isoform X1 [K11653]
arid1ab (116730697): AT-rich interactive domain-containing protein 1A-like isoform X1 [K11653]
arid1b (116733707): AT-rich interactive domain-containing protein 1B-like isoform X1 [K11653]
smarca5 (116719985): SWI/SNF-related matrix-associated actin-dependent regulator of chromatin subfamily A member 5 [K11654; EC 5.6.2.-]
baz1a (116708763): bromodomain adjacent to zinc finger domain protein 1A [K11655]
chrac1 (116731743): chromatin accessibility complex protein 1 [K11656]
rsf1b.1 (116728335): remodeling and spacing factor 1-like [K11657]
rsf1a (116737631): remodeling and spacing factor 1 isoform X1 [K11657]
baz1b (116707724): tyrosine-protein kinase BAZ1B isoform X1 [K11658]
mta1 (116709052): metastasis-associated protein MTA1 [K11660]
mta3 (116727158): metastasis-associated protein MTA3 isoform X1 [K11660]
mta2 (116732767): metastasis-associated protein MTA2 [K11660]
srcap (116727359): helicase SRCAP [K11661; EC 5.6.2.-]
actr6 (116731426): actin-related protein 6 isoform X1 [K11662]
znhit1 (116732029): zinc finger HIT domain-containing protein 1 [K11663]
vps72a (116731855): vacuolar protein sorting-associated protein 72 homolog [K11664]
ino80 (116733815): chromatin-remodeling ATPase INO80 isoform X1 [K11665; EC 5.6.2.-]
ino80b (116732289): INO80 complex subunit B isoform X1 [K11666]
ino80c (116717755): INO80 complex subunit C isoform X1 [K11667]
ino80da (116723635): INO80 complex subunit D [K11668]
ino80e (116717141): INO80 complex subunit E isoform X1 [K11669]
tfpt (116717430): TCF3 fusion partner [K11670]
nfrkb (116728756): nuclear factor related to kappa-B-binding protein isoform X1 [K11671]
actr5 (116728058): actin-related protein 5 [K11672]
actr8 (116725061): LOW QUALITY PROTEIN: actin-related protein 8 [K11673]
mcrs1 (116711030): microspherule protein 1 [K11674]
brd7 (116718406): bromodomain-containing protein 7 isoform X1 [K11723]
bptf (116720784): nucleosome-remodeling factor subunit BPTF isoform X1 [K11728]
pbrm1l (116710081): protein polybromo-1-like [K11757]
116710941: protein polybromo-1-like isoform X1 [K11757]
arid2 (116736778): AT-rich interactive domain-containing protein 2 isoform X1 [K11765]
116714372: zinc finger protein ubi-d4-like isoform X1 [K13196]
dpf2 (116728152): zinc finger protein ubi-d4-like isoform X1 [K13196]
baz2a (116724286): bromodomain adjacent to zinc finger domain protein 2A [K15224]
ss18 (116721787): protein SSXT isoform X1 [K15623]
ss18l1 (116722200): calcium-responsive transactivator isoform X1 [K15623]
brd9 (116717703): bromodomain-containing protein 9 [K22184]
phf10 (116718734): PHD finger protein 10 [K22197]
dpf1 (116707855): zinc finger protein neuro-d4 [K22198]
116708818: zinc finger protein DPF3-like [K22198]
dpf3 (116733774): zinc finger protein DPF3-like isoform X1 [K22198]
116722044: transcriptional repressor p66 alpha-like isoform X1 [K23194]
gatad2ab (116726284): transcriptional repressor p66-alpha-like [K23194]
gatad2b (116731868): transcriptional repressor p66-beta isoform X1 [K23194]
phf6 (116714679): PHD finger protein 6 isoform X1 [K23310]
phf11 (116723225): PHD finger protein 11 [K23310]
bacc1 (116728065): chromatin complexes subunit BAP18 isoform X1 [K23406]
bcl7a (116724237): B-cell CLL/lymphoma 7 protein family member A [K25605]
bcl7bb (116737194): B-cell CLL/lymphoma 7 protein family member B [K25605]
116716561: BRD4-interacting chromatin-remodeling complex-associated protein-like isoform X1 [K25612]
bicra (116737544): BRD4-interacting chromatin-remodeling complex-associated protein isoform X1 [K25612]
bicral (116727036): BRD4-interacting chromatin-remodeling complex-associated protein-like [K25613]
cecr2 (116730647): cat eye syndrome critical region protein 2 isoform X1 [K25830]
116718049: bromodomain adjacent to zinc finger domain protein 2B-like isoform X1 [K26167]
116722488: bromodomain adjacent to zinc finger domain protein 2B-like [K26167]
cdk2ap1 (116724990): cyclin-dependent kinase 2-associated protein 1 isoform X1 [K26454]
cdk2ap2 (116720321): cyclin-dependent kinase 2-associated protein 2 [K26455]
